Exchange and demand reactions in Corynebacterium testudinoris DSM 44614
Subsystem of EMBL GEMs Corynebacterium testudinoris DSM 44614, a genome-scale metabolic model of Corynebacterium testudinoris DSM 44614. It holds 130 reactions.

Boundary reactions, extracellular space, both ways: D-Glucose; H2O; H+; 2 Hydroxymethyl phenol; 2-Phosphoglycolate; L-Leucine; 3-Methylbutanoic acid; L-Alanine; Chloride; L-alanine-D-glutamate-meso-2,6-diaminoheptanedioate-D-alanine; L Arabinitol; 4-Aminobutanoate; Acetoacetate; Acetaldehyde; Choline; N-Acetylneuraminate; Phosphate; Acetyl-cystine-bimane; Ammonium; L-Malate; D-Alanyl-D-alanine; D-Alanine; L-Glutamine; Glycine; L-Threonine; L-Arginine; Cys-Gly; Maltose; Amylose (n=300 repeat units, alpha-1,4-glc); N-Acetyl-D-glucosamine(anhydrous)N-Acetylmuramic acid; D Arabinose; Fe3+; Arbutin; L-Lysine; Ornithine; L-Aspartate; L-Phenylalanine; Arsenite; Arsenate; Potassium; L-Proline; Beta-Alanine; Cellobiose; Methanol; Alpha Methyl D glucoside; Beta Methylglucoside; Bimane; Benzyl alcohol; Benzoate; Calcium; Magnesium; Mn2+; Co2+; Zinc; Succinate; CO2; Cu2+; Cu+; O2; L-Glutamate; Cytidine; Deoxycytidine; 2-Dehydro-3-deoxy-D-gluconate; Dihydroxyacetone; D-Lactate; D-Serine; Ethanolamine; Formaldehyde; Fe2+; Enterochelin; Fe-enterobactin; Folate; D-Fructose; Fumarate; D-Glucuronate; Glycine betaine; Glycolate; Glycogen (n=1500 repeat units) (glc alpha 1,4/6 glc); Guanine; Hydrogen sulfide; Protoheme; L-Histidine; 4-Hydroxyphenylacetate; 3-(3-hydroxy-phenyl)propionate; Hydroquinone; Hypoxanthine; Taurine; Indole 3 acetaldehyde; L-Isoleucine; Myo-Inositol; L-Lactate; Maltoheptaose; Two linked disacharide pentapeptide murein units (uncrosslinked, middle of chain); Two disacharide linked murein units, pentapeptide crosslinked tetrapeptide (A2pm->D-ala) (middle of chain); Two disacharide linked murein units, pentapeptide corsslinked tripeptide (A2pm->A2pm) (middle of chain); Three linked disacharide pentapeptide murein units (uncrosslinked, middle of chain); Three disacharide linked murein units (pentapeptide crosslinked tetrapeptide (A2pm->D-ala) tetrapeptide corsslinked tetrapeptide (A2pm->D-ala)) (middle of chain); Melibiose; L-Methionine; Undecaprenyl-diphospho-N-acetylmuramoyl-(N-acetylglucosamine)-L-ala-D-glu-meso-2,6-diaminopimeloyl-D-ala-D-ala; Undecaprenyl diphosphate; Nicotinamide; Nitrite; Nitrate; Nitric oxide; Uridine; Undecaprenyl diphosphate galactose-rhamnose-mannose-abequose-acetyl; Phenylacetic acid; (R)-Pantothenate; Propionate (n-C3:0); L-Prolinylglycine; Putrescine; L-Tryptophan; L-Tyrosine; L-Valine; Raffinose; Spermidine; D-Ribose; Salmochelin-S4-Fe-III; Salmochelin-S4; Salicin; Shikimate; Sulfur; Sucrose; Thymidine; Trehalose; Tetradecenoate (n-C14:1); Uracil.
Boundary reactions, cytosol, leaves the system: 4-Hydroxy-benzyl alcohol; Siroheme.